Organism: Flavobacterium zepuense. Proteins placed by automatic annotation (unreviewed entries).

Sub-pathway: menaquinol from 1,4-dihydroxy-2-naphthoate
Step 1 of 2: 1,4-dihydroxy-2-naphthoate polyprenyltransferase (EC 2.5.1.74). Genes: menA (FMM05_05880, A0A552V5M0)
  an all-trans-polyprenyl diphosphate + 1,4-dihydroxy-2-naphthoate + H(+) = a 2-demethylmenaquinol + CO2 + diphosphate [RHEA:26478]
Step 2 of 2: demethylmenaquinone methyltransferase (EC 2.1.1.163). Genes: ubiE (FMM05_03295, A0A552V7H9)
  a 2-demethylmenaquinol + S-adenosyl-L-methionine = a menaquinol + S-adenosyl-L-homocysteine + H(+) [RHEA:42640]

Not placed at a step:
Member: 2-succinyl-5-enolpyruvyl-6-hydroxy-3-cyclohexene-1-carboxylic-acid synthase (EC 2.2.1.9). Genes: menD (FMM05_05710, A0A552V5I4)
  isochorismate + 2-oxoglutarate + H(+) = 5-enolpyruvoyl-6-hydroxy-2-succinyl-cyclohex-3-ene-1-carboxylate + CO2 [RHEA:25593]
Member: 1,4-dihydroxy-2-naphthoyl-CoA synthase (EC 4.1.3.36). Genes: menB (FMM05_05895, A0A552V5M4)
  2-succinylbenzoyl-CoA + H(+) = 1,4-dihydroxy-2-naphthoyl-CoA + H2O [RHEA:26562]

Pathway: menaquinone biosynthesis (quinol/quinone metabolism) in Flavobacterium zepuense.
